Organism: Lentilactobacillus kefiri. Proteins placed by automatic annotation (unreviewed entries).

Sub-pathway: GMP from XMP (L-Gln route)
Step 1 of 1: GMP synthase (glutamine-hydrolyzing) (EC 6.3.5.2). Genes: guaA (LKE01_20200, A0A511DWH6)
  XMP + L-glutamine + ATP + H2O = GMP + L-glutamate + AMP + diphosphate + 2 H(+) [RHEA:11680]

Pathway: GMP biosynthesis (purine metabolism) in Lentilactobacillus kefiri.
